Cell Envelope Biosynthesis in Solemya velum gill symbiont WH
Subsystem of EMBL GEMs Solemya velum gill symbiont WH, a genome-scale metabolic model of Solemya velum gill symbiont WH. It holds 112 reactions and 34 genes.
The model file names no subsystems; reactions are grouped by the subsystem or pathway that their identifiers have in BiGG, VMH, KEGG or MetaCyc, so a group may be only a fragment of its pathway.

1. 3-oxoacyl-[acyl-carrier-protein] reductase (n-C4:0) (3OAR40), EC 1.1.1.100
   Acetoacetyl-ACP + H+ + NADPH ⇌ (3R)-3-Hydroxyacyl-[acyl-carrier protein] + NADP+  (cytosol)
   Genes: fabG or WP_043115964.1 or WP_043118167.1

2. 3-hydroxyacyl-[acyl-carrier-protein] dehydratase (n-C4:0) (3HAD40), EC 4.2.1.58
   (3R)-3-Hydroxyacyl-[acyl-carrier protein] → But-2-enoyl-[acyl-carrier protein] + H2O  (cytosol)
   Genes: fabZ or fabA

3. Enoyl-[acyl-carrier-protein] reductase (NADH) (n-C4:0) (EAR40x), EC 2.3.1.-
   But-2-enoyl-[acyl-carrier protein] + H+ + NADH → Butyryl-ACP (n-C4:0ACP) + NAD+  (cytosol)
   Genes: BOW06_RS07475

4. 3-oxoacyl-[acyl-carrier-protein] synthase (n-C6:0) (3OAS60), EC 2.3.1.86
   Butyryl-ACP (n-C4:0ACP) + H+ + Malonyl-[acyl-carrier protein] → 3-Oxohexanoyl-[acyl-carrier protein] + Acyl carrier protein + CO2  (cytosol)
   Genes: fabF

5. 3-oxoacyl-[acyl-carrier-protein] reductase (n-C6:0) (3OAR60), EC 2.3.1.86
   3-Oxohexanoyl-[acyl-carrier protein] + H+ + NADPH ⇌ (R)-3-Hydroxyhexanoyl-[acyl-carrier protein] + NADP+  (cytosol)
   Genes: fabG or WP_043115964.1 or WP_043118167.1

6. 3-hydroxyacyl-[acyl-carrier-protein] dehydratase (n-C6:0) (3HAD60), EC 4.2.1.59
   (R)-3-Hydroxyhexanoyl-[acyl-carrier protein] → H2O + Trans-Hex-2-enoyl-[acyl-carrier protein]  (cytosol)
   Genes: fabZ or fabA

7. Enoyl-[acyl-carrier-protein] reductase (NADH) (n-C6:0) (EAR60x), EC 2.3.1.-
   H+ + NADH + Trans-Hex-2-enoyl-[acyl-carrier protein] → Hexanoyl-ACP (n-C6:0ACP) + NAD+  (cytosol)
   Genes: BOW06_RS07475

8. 3-oxoacyl-[acyl-carrier-protein] synthase (n-C8:0) (3OAS80), EC 2.3.1.86
   H+ + Hexanoyl-ACP (n-C6:0ACP) + Malonyl-[acyl-carrier protein] → 3-Oxooctanoyl-[acyl-carrier protein] + Acyl carrier protein + CO2  (cytosol)
   Genes: fabF

9. 3-oxoacyl-[acyl-carrier-protein] reductase (n-C8:0) (3OAR80), EC 2.3.1.86
   3-Oxooctanoyl-[acyl-carrier protein] + H+ + NADPH ⇌ (R)-3-Hydroxyoctanoyl-[acyl-carrier protein] + NADP+  (cytosol)
   Genes: fabG or WP_043115964.1 or WP_043118167.1

10. 3-hydroxyacyl-[acyl-carrier-protein] dehydratase (n-C8:0) (3HAD80), EC 4.2.1.59
   (R)-3-Hydroxyoctanoyl-[acyl-carrier protein] → H2O + Trans-Oct-2-enoyl-[acyl-carrier protein]  (cytosol)
   Genes: fabZ or fabA

11. Enoyl-[acyl-carrier-protein] reductase (NADH) (n-C8:0) (EAR80x), EC 2.3.1.-
   H+ + NADH + Trans-Oct-2-enoyl-[acyl-carrier protein] → NAD+ + Octanoyl-ACP (n-C8:0ACP)  (cytosol)
   Genes: BOW06_RS07475

12. 3-oxoacyl-[acyl-carrier-protein] synthase (n-C10:0) (3OAS100), EC 2.3.1.86
   H+ + Malonyl-[acyl-carrier protein] + Octanoyl-ACP (n-C8:0ACP) → 3-Oxodecanoyl-[acyl-carrier protein] + Acyl carrier protein + CO2  (cytosol)
   Genes: fabF

13. 3-oxoacyl-[acyl-carrier-protein] reductase (n-C10:0) (3OAR100), EC 2.3.1.86
   3-Oxodecanoyl-[acyl-carrier protein] + H+ + NADPH ⇌ (R)-3-Hydroxydecanoyl-[acyl-carrier protein] + NADP+  (cytosol)
   Genes: fabG or WP_043115964.1 or WP_043118167.1

14. 3-hydroxyacyl-[acyl-carrier-protein] dehydratase (n-C10:0) (3HAD100), EC 4.2.1.59
   (R)-3-Hydroxydecanoyl-[acyl-carrier protein] → H2O + Trans-Dec-2-enoyl-[acyl-carrier protein]  (cytosol)
   Genes: fabZ or fabA

15. Enoyl-[acyl-carrier-protein] reductase (NADH) (n-C10:0) (EAR100x), EC 2.3.1.-
   H+ + NADH + Trans-Dec-2-enoyl-[acyl-carrier protein] → Decanoyl-ACP (n-C10:0ACP) + NAD+  (cytosol)
   Genes: BOW06_RS07475

16. 3-oxoacyl-[acyl-carrier-protein] synthase (n-C12:0) (3OAS120), EC 2.3.1.86
   Decanoyl-ACP (n-C10:0ACP) + H+ + Malonyl-[acyl-carrier protein] → 3-Oxododecanoyl-[acyl-carrier protein] + Acyl carrier protein + CO2  (cytosol)
   Genes: fabF

17. 3-oxoacyl-[acyl-carrier-protein] reductase (n-C12:0) (3OAR120), EC 2.3.1.86
   3-Oxododecanoyl-[acyl-carrier protein] + H+ + NADPH ⇌ (R)-3-Hydroxydodecanoyl-[acyl-carrier protein] + NADP+  (cytosol)
   Genes: fabG or WP_043115964.1 or WP_043118167.1

18. 3-hydroxyacyl-[acyl-carrier-protein] dehydratase (n-C12:0) (3HAD120), EC 4.2.1.59
   (R)-3-Hydroxydodecanoyl-[acyl-carrier protein] → H2O + Trans-Dodec-2-enoyl-[acyl-carrier protein]  (cytosol)
   Genes: fabZ or fabA

19. Enoyl-[acyl-carrier-protein] reductase (NADH) (n-C12:0) (EAR120x), EC 2.3.1.-
   H+ + NADH + Trans-Dodec-2-enoyl-[acyl-carrier protein] → Dodecanoyl-ACP (n-C12:0ACP) + NAD+  (cytosol)
   Genes: BOW06_RS07475

20. 3-oxoacyl-[acyl-carrier-protein] synthase (n-C14:0) (3OAS140), EC 2.3.1.86
   Dodecanoyl-ACP (n-C12:0ACP) + H+ + Malonyl-[acyl-carrier protein] → 3-Oxotetradecanoyl-[acyl-carrier protein] + Acyl carrier protein + CO2  (cytosol)
   Genes: fabF

21. 3-oxoacyl-[acyl-carrier-protein] reductase (n-C14:0) (3OAR140), EC 2.3.1.86
   3-Oxotetradecanoyl-[acyl-carrier protein] + H+ + NADPH ⇌ (R)-3-Hydroxytetradecanoyl-[acyl-carrier protein] + NADP+  (cytosol)
   Genes: fabG or WP_043115964.1 or WP_043118167.1

22. 3-hydroxyacyl-[acyl-carrier-protein] dehydratase (n-C14:0) (3HAD140), EC 4.2.1.59
   (R)-3-Hydroxytetradecanoyl-[acyl-carrier protein] → H2O + Trans-Tetradec-2-enoyl-[acyl-carrier protein]  (cytosol)
   Genes: fabZ or fabA

23. Enoyl-[acyl-carrier-protein] reductase (NADH) (n-C14:0) (EAR140x), EC 2.3.1.-
   H+ + NADH + Trans-Tetradec-2-enoyl-[acyl-carrier protein] → Myristoyl-ACP (n-C14:0ACP) + NAD+  (cytosol)
   Genes: BOW06_RS07475

24. 3-oxoacyl-[acyl-carrier-protein] synthase (n-C16:0) (3OAS160), EC 2.3.1.86
   H+ + Malonyl-[acyl-carrier protein] + Myristoyl-ACP (n-C14:0ACP) → 3-Oxohexadecanoyl-[acyl-carrier protein] + Acyl carrier protein + CO2  (cytosol)
   Genes: fabF

25. 3-oxoacyl-[acyl-carrier-protein] reductase (n-C16:0) (3OAR160), EC 2.3.1.86
   3-Oxohexadecanoyl-[acyl-carrier protein] + H+ + NADPH ⇌ R-3-hydroxypalmitoyl-[acyl-carrier protein] + NADP+  (cytosol)
   Genes: fabG or WP_043115964.1 or WP_043118167.1

26. 3-hydroxyacyl-[acyl-carrier-protein] dehydratase (n-C16:0) (3HAD160), EC 4.2.1.59
   R-3-hydroxypalmitoyl-[acyl-carrier protein] → H2O + Trans-Hexadec-2-enoyl-[acyl-carrier protein]  (cytosol)
   Genes: fabZ or fabA

27. Enoyl-[acyl-carrier-protein] reductase (NADH) (n-C16:0) (EAR160x), EC 1.3.1.9
   H+ + NADH + Trans-Hexadec-2-enoyl-[acyl-carrier protein] → NAD+ + Palmitoyl-ACP (n-C16:0ACP)  (cytosol)
   Genes: BOW06_RS07475

28. 3-oxoacyl-[acyl-carrier-protein] synthase (n-C18:0) (3OAS180), EC 2.3.1.41
   H+ + Malonyl-[acyl-carrier protein] + Palmitoyl-ACP (n-C16:0ACP) → 3-Oxooctadecanoyl-[acyl-carrier protein] + Acyl carrier protein + CO2  (cytosol)
   Genes: fabF

29. 3-oxoacyl-[acyl-carrier-protein] reductase (n-C18:0) (3OAR180), EC 1.1.1.100
   3-Oxooctadecanoyl-[acyl-carrier protein] + H+ + NADPH ⇌ (R)-3-Hydroxyoctadecanoyl-[acyl-carrier protein] + NADP+  (cytosol)
   Genes: fabG or WP_043115964.1 or WP_043118167.1

30. 3-hydroxyacyl-[acyl-carrier-protein] dehydratase (n-C18:0) (3HAD180), EC 4.2.1.61
   (R)-3-Hydroxyoctadecanoyl-[acyl-carrier protein] → H2O + Trans-octadec-2-enoyl-[acyl-carrier protein]  (cytosol)
   Genes: fabZ or fabA

31. Enoyl-[acyl-carrier-protein] reductase (NADH) (n-C18:0) (EAR180x), EC 1.3.1.9
   H+ + NADH + Trans-octadec-2-enoyl-[acyl-carrier protein] → NAD+ + Octadecanoyl-ACP (n-C18:0ACP)  (cytosol)
   Genes: BOW06_RS07475

32. Enoyl-[acyl-carrier-protein] reductase (NADPH) (n-C18:0) (EAR180y), EC 1.3.1.10
   H+ + NADPH + Trans-octadec-2-enoyl-[acyl-carrier protein] → NADP+ + Octadecanoyl-ACP (n-C18:0ACP)  (cytosol)
   Genes: BOW06_RS07475

33. Acyl-[acyl-carrier-protein] synthetase (n-C14:0) (AACPS1), EC 6.2.1.20
   Acyl carrier protein + ATP + Tetradecanoate (n-C14:0) → AMP + Myristoyl-ACP (n-C14:0ACP) + Diphosphate  (cytosol)
   Genes: BOW06_RS04215

34. Acyl-[acyl-carrier-protein] synthetase  (n-C14:1) (AACPS2), EC 6.2.1.20
   Acyl carrier protein + ATP + Tetradecenoate (n-C14:1) → AMP + Diphosphate + Cis-tetradec-7-enoyl-[acyl-carrier protein] (n-C14:1)  (cytosol)
   Genes: BOW06_RS04215

35. 3-oxoacyl-[acyl-carrier-protein] synthase (n-C16:1) (3OAS161), EC 2.3.1.41
   H+ + Malonyl-[acyl-carrier protein] + Cis-tetradec-7-enoyl-[acyl-carrier protein] (n-C14:1) → 3-oxo-cis-palm-9-eoyl-[acyl-carrier protein] + Acyl carrier protein + CO2  (cytosol)
   Genes: fabF

36. 3-oxoacyl-[acyl-carrier-protein] reductase (n-C16:1) (3OAR161), EC 1.1.1.100
   3-oxo-cis-palm-9-eoyl-[acyl-carrier protein] + H+ + NADPH → (R)-3-hydroxy-cis-palm-9-eoyl-[acyl-carrier protein] + NADP+  (cytosol)
   Genes: fabG or WP_043115964.1 or WP_043118167.1

37. 3-hydroxyacyl-[acyl-carrier-protein] dehydratase (n-C16:1) (3HAD161), EC 4.2.1.61
   (R)-3-hydroxy-cis-palm-9-eoyl-[acyl-carrier protein] → H2O + Trans-3-cis-9-palmitoleoyl-[acyl-carrier protein]  (cytosol)
   Genes: fabZ or fabA

38. Enoyl-[acyl-carrier-protein] reductase (NADH) (n-C16:1) (EAR161x), EC 1.3.1.9
   H+ + NADH + Trans-3-cis-9-palmitoleoyl-[acyl-carrier protein] → Cis-hexadec-9-enoyl-[acyl-carrier protein] (n-C16:1) + NAD+  (cytosol)
   Genes: BOW06_RS07475

39. 3-oxoacyl-[acyl-carrier-protein] synthase (n-C18:1) (3OAS181), EC 2.3.1.179
   H+ + Cis-hexadec-9-enoyl-[acyl-carrier protein] (n-C16:1) + Malonyl-[acyl-carrier protein] → 3-oxo-cis-vacc-11-enoyl-[acyl-carrier protein] + Acyl carrier protein + CO2  (cytosol)
   Genes: fabF

40. 3-oxoacyl-[acyl-carrier-protein] reductase (n-C18:1) (3OAR181), EC 1.1.1.100
   3-oxo-cis-vacc-11-enoyl-[acyl-carrier protein] + H+ + NADPH → (R)-3-hydroxy-cis-vacc-11-enoyl-[acyl-carrier protein] + NADP+  (cytosol)
   Genes: fabG or WP_043115964.1 or WP_043118167.1

41. 3-hydroxyacyl-[acyl-carrier-protein] dehydratase (n-C18:1) (3HAD181), EC 4.2.1.61
   (R)-3-hydroxy-cis-vacc-11-enoyl-[acyl-carrier protein] → H2O + Trans-3-cis-11-vacceoyl-[acyl-carrier protein]  (cytosol)
   Genes: fabZ or fabA

42. Enoyl-[acyl-carrier-protein] reductase (NADH) (n-C18:1) (EAR181x), EC 1.3.1.9
   H+ + NADH + Trans-3-cis-11-vacceoyl-[acyl-carrier protein] → NAD+ + Cis-octadec-11-enoyl-[acyl-carrier protein] (n-C18:1)  (cytosol)
   Genes: BOW06_RS07475

43. Enoyl-[acyl-carrier-protein] reductase (NADPH) (n-C18:1) (EAR181y), EC 1.3.1.10
   H+ + NADPH + Trans-3-cis-11-vacceoyl-[acyl-carrier protein] → NADP+ + Cis-octadec-11-enoyl-[acyl-carrier protein] (n-C18:1)  (cytosol)
   Genes: BOW06_RS07475

44. Acyl-[acyl-carrier-protein] synthetase  (n-C16:0) (AACPS3), EC 6.2.1.20
   Acyl carrier protein + ATP + Hexadecanoate (n-C16:0) → AMP + Palmitoyl-ACP (n-C16:0ACP) + Diphosphate  (cytosol)
   Genes: BOW06_RS04215

45. Acyl-[acyl-carrier-protein] synthetase  (n-C16:1) (AACPS4)
   Acyl carrier protein + ATP + Hexadecenoate (n-C16:1) → AMP + Cis-hexadec-9-enoyl-[acyl-carrier protein] (n-C16:1) + Diphosphate  (cytosol)
   Genes: BOW06_RS04215

46. Acyl-[acyl-carrier-protein] synthetase  (n-C18:1) (AACPS5)
   Acyl carrier protein + ATP + Octadecenoate (n-C18:1) → AMP + Cis-octadec-11-enoyl-[acyl-carrier protein] (n-C18:1) + Diphosphate  (cytosol)
   Genes: BOW06_RS04215

47. Acyl-[acyl-carrier-protein] synthetase  (n-C18:0) (AACPS6), EC 6.2.1.20
   Acyl carrier protein + ATP + Octadecanoate (n-C18:0) → AMP + Octadecanoyl-ACP (n-C18:0ACP) + Diphosphate  (cytosol)
   Genes: BOW06_RS04215

48. Acyl-[acyl-carrier-protein] synthetase  (n-C12:0) (AACPS7), EC 6.2.1.
   Acyl carrier protein + ATP + Dodecanoate (n-C12:0) → AMP + Dodecanoyl-ACP (n-C12:0ACP) + Diphosphate  (cytosol)
   Genes: BOW06_RS04215

49. Acyl-[acyl-carrier-protein] synthetase  (n-C10:0) (AACPS8), EC 6.2.1.20
   Acyl carrier protein + ATP + Decanoate (n-C10:0) → AMP + Decanoyl-ACP (n-C10:0ACP) + Diphosphate  (cytosol)
   Genes: BOW06_RS04215

50. Fatty-acyl-ACP hydrolase (FA100ACPHi), EC 3.1.2.21
   Decanoyl-ACP (n-C10:0ACP) + H2O → Acyl carrier protein + Decanoate (n-C10:0) + H+  (cytosol)

51. Acyl-[acyl-carrier-protein] synthetase  (n-C8:0) (AACPS9), EC 6.2.1.
   Acyl carrier protein + ATP + Octanoate (n-C8:0) → AMP + Octanoyl-ACP (n-C8:0ACP) + Diphosphate  (cytosol)
   Genes: BOW06_RS04215

52. Enoyl-[acyl-carrier-protein] reductase (NADPH) (n-C16:1) (EAR161y), EC 1.3.1.10
   H+ + NADPH + Trans-3-cis-9-palmitoleoyl-[acyl-carrier protein] → Cis-hexadec-9-enoyl-[acyl-carrier protein] (n-C16:1) + NADP+  (cytosol)
   Genes: BOW06_RS07475

53. Enoyl-[acyl-carrier-protein] reductase (NADPH) (n-C16:0) (EAR160y), EC 1.3.1.10
   H+ + NADPH + Trans-Hexadec-2-enoyl-[acyl-carrier protein] → NADP+ + Palmitoyl-ACP (n-C16:0ACP)  (cytosol)
   Genes: BOW06_RS07475

54. Enoyl-[acyl-carrier-protein] reductase (NADPH) (n-C14:0) (EAR140y), EC 2.3.1.86
   H+ + NADPH + Trans-Tetradec-2-enoyl-[acyl-carrier protein] → Myristoyl-ACP (n-C14:0ACP) + NADP+  (cytosol)
   Genes: BOW06_RS07475

55. Enoyl-[acyl-carrier-protein] reductase (NADPH) (n-C12:0) (EAR120y), EC 2.3.1.86
   H+ + NADPH + Trans-Dodec-2-enoyl-[acyl-carrier protein] → Dodecanoyl-ACP (n-C12:0ACP) + NADP+  (cytosol)
   Genes: BOW06_RS07475

56. Enoyl-[acyl-carrier-protein] reductase (NADPH) (n-C10:0) (EAR100y), EC 2.3.1.86
   H+ + NADPH + Trans-Dec-2-enoyl-[acyl-carrier protein] → Decanoyl-ACP (n-C10:0ACP) + NADP+  (cytosol)
   Genes: BOW06_RS07475

57. Trans-2-decenoyl-ACP isomerase (T2DECAI)
   Trans-Dec-2-enoyl-[acyl-carrier protein] ⇌ Cis-dec-3-enoyl-[acyl-carrier protein] (n-C10:1)  (cytosol)
   Genes: fabZ or fabA

58. 3-oxoacyl-[acyl-carrier-protein] synthase (n-C12:1) (3OAS121), EC 2.3.1.41
   Cis-dec-3-enoyl-[acyl-carrier protein] (n-C10:1) + H+ + Malonyl-[acyl-carrier protein] → 3-oxo-cis-dodec-5-enoyl-[acyl-carrier protein] + Acyl carrier protein + CO2  (cytosol)
   Genes: fabF

59. 3-oxoacyl-[acyl-carrier-protein] reductase (n-C12:1) (3OAR121), EC 1.1.1.100
   3-oxo-cis-dodec-5-enoyl-[acyl-carrier protein] + H+ + NADPH → (R)-3-hydroxy-cis-dodec-5-enoyl-[acyl-carrier protein] + NADP+  (cytosol)
   Genes: fabG or WP_043115964.1 or WP_043118167.1

60. 3-hydroxyacyl-[acyl-carrier-protein] dehydratase (n-C12:1) (3HAD121), EC 4.2.1.61
   (R)-3-hydroxy-cis-dodec-5-enoyl-[acyl-carrier protein] → H2O + Trans-3-cis-5-dodecenoyl-[acyl-carrier protein]  (cytosol)
   Genes: fabZ or fabA

61. Enoyl-[acyl-carrier-protein] reductase (NADH) (n-C12:1) (EAR121x), EC 1.3.1.9
   H+ + NADH + Trans-3-cis-5-dodecenoyl-[acyl-carrier protein] → Cis-dodec-5-enoyl-[acyl-carrier protein] (n-C12:1) + NAD+  (cytosol)
   Genes: BOW06_RS07475

62. 3-oxoacyl-[acyl-carrier-protein] synthase (n-C14:1) (3OAS141), EC 2.3.1.41
   Cis-dodec-5-enoyl-[acyl-carrier protein] (n-C12:1) + H+ + Malonyl-[acyl-carrier protein] → 3-oxo-cis-myristol-7-eoyl-[acyl-carrier protein] + Acyl carrier protein + CO2  (cytosol)
   Genes: fabF

63. 3-oxoacyl-[acyl-carrier-protein] reductase (n-C14:1) (3OAR141), EC 1.1.1.100
   3-oxo-cis-myristol-7-eoyl-[acyl-carrier protein] + H+ + NADPH → (R)-3-hydroxy-cis-myristol-7-eoyl-[acyl-carrier protein] + NADP+  (cytosol)
   Genes: fabG or WP_043115964.1 or WP_043118167.1

64. 3-hydroxyacyl-[acyl-carrier-protein] dehydratase (n-C14:1) (3HAD141), EC 4.2.1.61
   (R)-3-hydroxy-cis-myristol-7-eoyl-[acyl-carrier protein] → H2O + Trans-3-cis-7-myristoleoyl-[acyl-carrier protein]  (cytosol)
   Genes: fabZ or fabA

65. Enoyl-[acyl-carrier-protein] reductase (NADH) (n-C14:1) (EAR141x), EC 1.3.1.9
   H+ + NADH + Trans-3-cis-7-myristoleoyl-[acyl-carrier protein] → NAD+ + Cis-tetradec-7-enoyl-[acyl-carrier protein] (n-C14:1)  (cytosol)
   Genes: BOW06_RS07475

66. Enoyl-[acyl-carrier-protein] reductase (NADPH) (n-C14:1) (EAR141y), EC 1.3.1.10
   H+ + NADPH + Trans-3-cis-7-myristoleoyl-[acyl-carrier protein] → NADP+ + Cis-tetradec-7-enoyl-[acyl-carrier protein] (n-C14:1)  (cytosol)
   Genes: BOW06_RS07475

67. Enoyl-[acyl-carrier-protein] reductase (NADPH) (n-C12:1) (EAR121y), EC 1.3.1.10
   H+ + NADPH + Trans-3-cis-5-dodecenoyl-[acyl-carrier protein] → Cis-dodec-5-enoyl-[acyl-carrier protein] (n-C12:1) + NADP+  (cytosol)
   Genes: BOW06_RS07475

68. Enoyl-[acyl-carrier-protein] reductase (NADPH) (n-C8:0) (EAR80y), EC 2.3.1.86
   H+ + NADPH + Trans-Oct-2-enoyl-[acyl-carrier protein] → NADP+ + Octanoyl-ACP (n-C8:0ACP)  (cytosol)
   Genes: BOW06_RS07475

69. Enoyl-[acyl-carrier-protein] reductase (NADPH) (n-C6:0) (EAR60y), EC 2.3.1.86
   H+ + NADPH + Trans-Hex-2-enoyl-[acyl-carrier protein] → Hexanoyl-ACP (n-C6:0ACP) + NADP+  (cytosol)
   Genes: BOW06_RS07475

70. Enoyl-[acyl-carrier-protein] reductase (NADPH) (n-C4:0) (EAR40y), EC 2.3.1.86
   But-2-enoyl-[acyl-carrier protein] + H+ + NADPH → Butyryl-ACP (n-C4:0ACP) + NADP+  (cytosol)
   Genes: BOW06_RS07475

71. D-alanine-D-alanine ligase (reversible) (ALAALAr), EC 6.3.2.4
   2 D-Alanine + ATP ⇌ ADP + D-Alanyl-D-alanine + H+ + Phosphate  (cytosol)
   Genes: BOW06_RS04375 or BOW06_RS04380

72. UDP-N-acetylmuramoyl-L-alanyl-D-glutamyl-meso-2,6-diaminopimeloyl-D-alanyl-D-alanine synthetase (UGMDDS), EC 6.3.2.10
   D-Alanyl-D-alanine + ATP + UDP-N-acetylmuramoyl-L-alanyl-D-gamma-glutamyl-meso-2,6-diaminopimelate → ADP + H+ + Phosphate + UDP-N-acetylmuramoyl-L-alanyl-D-glutamyl-meso-2,6-diaminopimeloyl-D-alanyl-D-alanine  (cytosol)
   Genes: WP_043116005.1

73. Phospho-N-acetylmuramoyl-pentapeptide-transferase (meso-2,6-diaminopimelate) (PAPPT3), EC 2.7.8.13
   Undecaprenyl phosphate + UDP-N-acetylmuramoyl-L-alanyl-D-glutamyl-meso-2,6-diaminopimeloyl-D-alanyl-D-alanine → Undecaprenyl-diphospho-N-acetylmuramoyl-L-alanyl-D-glutamyl-meso-2,6-diaminopimeloyl-D-alanyl-D-alanine + UMP  (cytosol)
   Genes: mraY

74. UDP-N-acetylglucosamine-N-acetylmuramyl-(pentapeptide)pyrophosphoryl-undecaprenol N-acetylglucosamine transferase (UAGPT3), EC 2.4.1.227
   UDP-N-acetyl-D-glucosamine + Undecaprenyl-diphospho-N-acetylmuramoyl-L-alanyl-D-glutamyl-meso-2,6-diaminopimeloyl-D-alanyl-D-alanine → H+ + Undecaprenyl-diphospho-N-acetylmuramoyl-(N-acetylglucosamine)-L-ala-D-glu-meso-2,6-diaminopimeloyl-D-ala-D-ala + UDP  (cytosol)
   Genes: murG

75. PBP substrate translocator (UAAGMDt)
   Undecaprenyl-diphospho-N-acetylmuramoyl-(N-acetylglucosamine)-L-ala-D-glu-meso-2,6-diaminopimeloyl-D-ala-D-ala [cytosol] ⇌ Undecaprenyl-diphospho-N-acetylmuramoyl-(N-acetylglucosamine)-L-ala-D-glu-meso-2,6-diaminopimeloyl-D-ala-D-ala [extracellular space]

76. Fatty-acid-CoA thioesterase (octanoate) (FACOAE80)
   H2O + Octanoyl-CoA (n-C8:0CoA) → CoA + H+ + Octanoate (n-C8:0)  (cytosol)

77. Fatty-acid-CoA ligase (dodecanoate transport via vectoral Co-A coupling) (FACOAL120t2pp)
   ATP [cytosol] + CoA [cytosol] + Dodecanoate (n-C12:0) [periplasm] + H+ [periplasm] → AMP [cytosol] + Dodecanoyl-CoA (n-C12:0CoA) [cytosol] + H+ [cytosol] + Diphosphate [cytosol]
   Genes: BOW06_RS07970

78. Fatty-acid-CoA ligase (tetradecanoate transport via vectoral Co-A coupling) (FACOAL140t2pp)
   ATP [cytosol] + CoA [cytosol] + H+ [periplasm] + Tetradecanoate (n-C14:0) [periplasm] → AMP [cytosol] + H+ [cytosol] + Diphosphate [cytosol] + Tetradecanoyl-CoA (n-C14:0CoA) [cytosol]
   Genes: BOW06_RS07970

79. Fatty-acid-CoA ligase (tetradecenoate transport via vectoral Co-A coupling) (FACOAL141t2pp)
   ATP [cytosol] + CoA [cytosol] + H+ [periplasm] + Tetradecenoate (n-C14:1) [periplasm] → AMP [cytosol] + H+ [cytosol] + Diphosphate [cytosol] + Tetradecenoyl-CoA (n-C14:1CoA) [cytosol]
   Genes: BOW06_RS07970

80. Fatty-acid-CoA ligase (hexadecanoate transport via vectoral Co-A coupling) (FACOAL160t2pp)
   ATP [cytosol] + CoA [cytosol] + H+ [periplasm] + Hexadecanoate (n-C16:0) [periplasm] → AMP [cytosol] + H+ [cytosol] + Palmitoyl-CoA (n-C16:0CoA) [cytosol] + Diphosphate [cytosol]
   Genes: BOW06_RS07970

81. Fatty-acid-CoA ligase (hexadecenoate transport via vectoral Co-A coupling) (FACOAL161t2pp)
   ATP [cytosol] + CoA [cytosol] + H+ [periplasm] + Hexadecenoate (n-C16:1) [periplasm] → AMP [cytosol] + H+ [cytosol] + Hexadecenoyl-CoA (n-C16:1CoA) [cytosol] + Diphosphate [cytosol]
   Genes: BOW06_RS07970

82. Fatty-acid-CoA ligase (octadecanoate transport via vectoral Co-A coupling) (FACOAL180t2pp)
   ATP [cytosol] + CoA [cytosol] + H+ [periplasm] + Octadecanoate (n-C18:0) [periplasm] → AMP [cytosol] + H+ [cytosol] + Diphosphate [cytosol] + Stearoyl-CoA (n-C18:0CoA) [cytosol]
   Genes: BOW06_RS07970

83. Fatty-acid-CoA ligase (octadecenoate transport via vectoral Co-A coupling) (FACOAL181t2pp)
   ATP [cytosol] + CoA [cytosol] + H+ [periplasm] + Octadecenoate (n-C18:1) [periplasm] → AMP [cytosol] + H+ [cytosol] + Octadecenoyl-CoA (n-C18:1CoA) [cytosol] + Diphosphate [cytosol]
   Genes: BOW06_RS07970

84. Fatty-acid-CoA ligase (hexanoate transport via vectoral Co-A coupling) (FACOAL60t2pp)
   ATP [cytosol] + CoA [cytosol] + H+ [periplasm] + Hexanoate (n-C6:0) [periplasm] → AMP [cytosol] + H+ [cytosol] + Hexanoyl-CoA (n-C6:0CoA) [cytosol] + Diphosphate [cytosol]
   Genes: BOW06_RS07970

85. Glucosamine-1-phosphate N-acetyltransferase (G1PACT), EC 2.3.1.157
   Acetyl-CoA + D-Glucosamine 1-phosphate → N-Acetyl-D-glucosamine 1-phosphate + CoA + H+  (cytosol)
   Genes: WP_043116308.1 or WP_043116794.1

86. UDP-N-acetylglucosamine diphosphorylase (UAGDP), EC 2.7.7.23
   N-Acetyl-D-glucosamine 1-phosphate + H+ + UTP → Diphosphate + UDP-N-acetyl-D-glucosamine  (cytosol)
   Genes: WP_043116308.1 or WP_043116794.1

87. UDP-N-acetylglucosamine 1-carboxyvinyltransferase (UAGCVT), EC 2.5.1.7
   Phosphoenolpyruvate + UDP-N-acetyl-D-glucosamine → Phosphate + UDP-N-acetyl-3-O-(1-carboxyvinyl)-D-glucosamine  (cytosol)
   Genes: murA

88. UDP-N-acetylenolpyruvoylglucosamine reductase (UAPGR), EC 1.3.1.98
   H+ + NADPH + UDP-N-acetyl-3-O-(1-carboxyvinyl)-D-glucosamine → NADP+ + UDP-N-acetylmuramate  (cytosol)
   Genes: WP_043116000.1

89. UDP-N-acetylmuramoyl-L-alanine synthetase (UAMAS), EC 6.3.2.8
   L-Alanine + ATP + UDP-N-acetylmuramate → ADP + H+ + Phosphate + UDP-N-acetylmuramoyl-L-alanine  (cytosol)
   Genes: WP_043116692.1

90. UDP-N-acetylmuramoyl-L-alanyl-D-glutamate synthetase (UAMAGS), EC 6.3.2.9
   ATP + D-Glutamate + UDP-N-acetylmuramoyl-L-alanine → ADP + H+ + Phosphate + UDP-N-acetylmuramoyl-L-alanyl-D-glutamate  (cytosol)
   Genes: WP_043116003.1

91. UDP-N-acetylmuramoyl-L-alanyl-D-glutamyl-meso-2,6-diaminopimelate synthetase (UAAGDS), EC 6.3.2.13
   Meso-2,6-Diaminoheptanedioate + ATP + UDP-N-acetylmuramoyl-L-alanyl-D-glutamate → ADP + H+ + Phosphate + UDP-N-acetylmuramoyl-L-alanyl-D-gamma-glutamyl-meso-2,6-diaminopimelate  (cytosol)
   Genes: WP_043116695.1

92. Alpha-D-glucose cytidylyltransferase (G1PCTYT), EC 2.7.7.33
   CTP + D-Glucose 1-phosphate + H+ ⇌ Diphosphate + CDP-glucose  (cytosol)

93. CDP glucose 4 6 dehydratase (CDPGLC46DH), EC 4.2.1.45
   CDP-glucose → H2O + CDP-4-dehydro-6-deoxy-D-glucose  (cytosol)

94. CDP 4 dehydro 6 deoxyglucose reductase (CDP4D6DGLCRx)
   H+ + NADH + CDP-4-dehydro-6-deoxy-D-glucose → H2O + NAD+ + CDP-4-dehydro-3-6-dideoxy-D-glucose  (cytosol)

95. CDP abequose synthase (CDPABEQS)
   H+ + NADH + CDP-4-dehydro-3-6-dideoxy-D-glucose → NAD+ + CDP-abequose  (cytosol)

96. Abequosyl transferase (UDCPAT)
   CDP-abequose + Undecaprenyl diphosphate galactose-rhamnose-mannose → CDP + H+ + Undecaprenyl diphosphate galactose-rhamnose-mannose-abequose  (cytosol)

97. O-antigen Acetyl-Transferase (OACT)
   Acetyl-CoA + Undecaprenyl diphosphate galactose-rhamnose-mannose-abequose → CoA + Undecaprenyl diphosphate galactose-rhamnose-mannose-abequose-acetyl  (cytosol)

98. Glucose-1-phosphate thymidylyltransferase (G1PTT), EC 2.7.7.24
   DTTP + D-Glucose 1-phosphate + H+ → DTDPglucose + Diphosphate  (cytosol)
   Genes: rfbA

99. DTDPglucose 4,6-dehydratase (TDPGDH), EC 4.2.1.46
   DTDPglucose → DTDP-4-dehydro-6-deoxy-D-glucose + H2O  (cytosol)
   Genes: rfbB

100. DTDP-4-dehydrorhamnose 3,5-epimerase (TDPDRE), EC 5.1.3.13
   DTDP-4-dehydro-6-deoxy-D-glucose → DTDP-4-dehydro-6-deoxy-L-mannose  (cytosol)
   Genes: WP_043115576.1

101. DTDP-4-dehydrorhamnose reductase (TDPDRR), EC 1.1.1.133
   DTDP-4-dehydro-6-deoxy-L-mannose + H+ + NADPH → DTDP-L-rhamnose + NADP+  (cytosol)
   Genes: rfbD

102. Rhamnosyl transferase (UDCPRT)
   DTDP-L-rhamnose + Undecaprenyl diphosphate galactose → DTDP + H+ + Undecaprenyl diphosphate galactose-rhamnose  (cytosol)

103. Mannosyl transferase (UDCPMT)
   GDP-D-mannose + Undecaprenyl diphosphate galactose-rhamnose → GDP + H+ + Undecaprenyl diphosphate galactose-rhamnose-mannose  (cytosol)

104. UTP-glucose-1-phosphate uridylyltransferase (irreversible) (GALUi), EC 2.7.7.9
   D-Glucose 1-phosphate + H+ + UTP → Diphosphate + UDPglucose  (cytosol)
   Genes: WP_043118416.1

105. UDPglucose 6-dehydrogenase (UDPGD), EC 1.1.1.22
   H2O + 2 NAD+ + UDPglucose → 3 H+ + 2 NADH + UDP-D-glucuronate  (cytosol)
   Genes: WP_043117610.1

106. Glutamine-fructose-6-phosphate transaminase (GF6PTA), EC 2.6.1.16
   D-Fructose 6-phosphate + L-Glutamine → D-Glucosamine 6-phosphate + L-Glutamate  (cytosol)
   Genes: WP_043116310.1

107. Phosphoglucosamine mutase (PGAMT), EC 5.4.2.10
   D-Glucosamine 1-phosphate ⇌ D-Glucosamine 6-phosphate  (cytosol)
   Genes: WP_043115299.1 or glmM

108. Myo-inositol 1-phosphatase (MI1PP), EC 3.1.3.25
   H2O + 1D-myo-Inositol 1-phosphate → Myo-Inositol + Phosphate  (cytosol)
   Genes: BOW06_RS09375 or BOW06_RS06735

109. Undecaprenyl-diphosphatase (UDCPDP)
   H2O + Undecaprenyl diphosphate → H+ + Phosphate + Undecaprenyl phosphate  (cytosol)
   Genes: BOW06_RS06100

110. Undecaprenol-phosphate galactosephosphotransferase (UDCPGT)
   2 H+ + Undecaprenyl phosphate + UDPgalactose → UMP + Undecaprenyl diphosphate galactose  (cytosol)

111. GDP-mannose phyrophosphatase (GDPMNP), EC 3.6.1.21
   GDP-D-mannose + H2O → GMP + 2 H+ + D-Mannose 1-phosphate  (cytosol)

112. Mannose-1-phosphate guanylyltransferase (GDP) (MAN1PT2), EC 2.7.7.22
   GDP + H+ + D-Mannose 1-phosphate → GDP-D-mannose + Phosphate  (cytosol)
   Genes: BOW06_RS03505 or WP_043116794.1

Genes: fabZ, fabA, fabG, WP_043115964.1, WP_043118167.1, fabF, BOW06_RS04215, BOW06_RS04375, BOW06_RS04380, BOW06_RS07475, BOW06_RS07970, WP_043116308.1, WP_043116794.1, rfbA, WP_043118416.1, WP_043116310.1, BOW06_RS03505, BOW06_RS09375, BOW06_RS06735, mraY, WP_043115299.1, glmM, WP_043115576.1, rfbD, rfbB, WP_043116695.1, murA, murG, WP_043116003.1, WP_043116692.1, WP_043116000.1, BOW06_RS06100, WP_043117610.1, WP_043116005.1